N-Glycan biosynthesis - Pyricularia pennisetigena
KEGG pathway ppei00510
Organism: Pyricularia pennisetigena (Eukaryotes > Fungi > Ascomycetes > Sordariomycetes)
Genes are placed on KEGG's reference pathway by orthology. The organism may not use every step.
Class: Metabolism > Glycan biosynthesis and metabolism

[N-glycan precursor biosynthesis (module M00055, complete in this genome)]
1) Dolichyl phosphate => N-Acetyl-D-glucosaminyldiphosphodolichol. UDP-N-acetyl-alpha-D-glucosamine + Dolichyl phosphate <=> UMP + N-Acetyl-D-glucosaminyldiphosphodolichol (R05969, EC 2.7.8.15). Catalysed by UDP-N-acetylglucosamine--dolichyl-phosphate N-acetylglucosaminephosphotransferase: PpBr36_01077.
2) N-Acetyl-D-glucosaminyldiphosphodolichol => N,N'-Chitobiosyldiphosphodolichol. UDP-N-acetyl-D-glucosamine + N-Acetyl-D-glucosaminyldiphosphodolichol <=> UDP + N,N'-Chitobiosyldiphosphodolichol (R05970, EC 2.4.1.141). Catalysed by beta-1,4-N-acetylglucosaminyltransferase: PpBr36_01913; beta-1,4-N-acetylglucosaminyltransferase: PpBr36_04399.
3) N,N'-Chitobiosyldiphosphodolichol => (GlcNAc)2 (Man)1 (PP-Dol)1. GDP-D-mannose + N,N'-Chitobiosyldiphosphodolichol <=> GDP + G00003 (R05972, EC 2.4.1.142). Catalysed by beta-1,4-mannosyltransferase: PpBr36_00107.
4) (GlcNAc)2 (Man)1 (PP-Dol)1 => (GlcNAc)2 (Man)2 (PP-Dol)1. GDP-D-mannose + G00003 <=> GDP + G00004 (R05973, EC 2.4.1.132). Catalysed by alpha-1,3/alpha-1,6-mannosyltransferase: PpBr36_06957.
5) (GlcNAc)2 (Man)2 (PP-Dol)1 => (GlcNAc)2 (Man)3 (PP-Dol)1. GDP-D-mannose + G00004 <=> GDP + G00005 (R06238, EC 2.4.1.257). Catalysed by alpha-1,3/alpha-1,6-mannosyltransferase: PpBr36_06957.
6) (GlcNAc)2 (Man)3 (PP-Dol)1 => (GlcNAc)2 (Man)4 (PP-Dol)1. G00005 + GDP-D-mannose <=> G10526 + GDP (R06127, EC 2.4.1.131). Catalysed by alpha-1,2-mannosyltransferase: PpBr36_04347.
7) (GlcNAc)2 (Man)4 (PP-Dol)1 => (GlcNAc)2 (Man)5 (PP-Dol)1. G10526 + GDP-D-mannose <=> G00006 + GDP (R06128, EC 2.4.1.131). Catalysed by alpha-1,2-mannosyltransferase: PpBr36_04347.
8) (GlcNAc)2 (Man)5 (PP-Dol)1 => (GlcNAc)2 (Man)6 (PP-Dol)1. Dolichyl phosphate D-mannose + G00006 <=> Dolichyl phosphate + G10595 (R06258, EC 2.4.1.258). Catalysed by alpha-1,3-mannosyltransferase: PpBr36_01446.
9) (GlcNAc)2 (Man)6 (PP-Dol)1 => (GlcNAc)2 (Man)7 (PP-Dol)1. Dolichyl phosphate D-mannose + G10595 <=> Dolichyl phosphate + G10596 (R06259, EC 2.4.1.259). Catalysed by alpha-1,2-mannosyltransferase: PpBr36_10300.
10) (GlcNAc)2 (Man)7 (PP-Dol)1 => (GlcNAc)2 (Man)8 (PP-Dol)1. Dolichyl phosphate D-mannose + G10596 <=> Dolichyl phosphate + G10597 (R06260, EC 2.4.1.260). Catalysed by alpha-1,6-mannosyltransferase: PpBr36_07683.
11) (GlcNAc)2 (Man)8 (PP-Dol)1 => (GlcNAc)2 (Man)9 (PP-Dol)1. Dolichyl phosphate D-mannose + G10597 <=> Dolichyl phosphate + G00007 (R06261, EC 2.4.1.261). Catalysed by alpha-1,2-mannosyltransferase: PpBr36_10300.
12) From the substrate of step 1: Dolichyl phosphate => Dolichyl beta-D-glucosyl phosphate. UDP-glucose + Dolichyl phosphate <=> UDP + Dolichyl beta-D-glucosyl phosphate (R01005, EC 2.4.1.117). Catalysed by dolichyl-phosphate beta-glucosyltransferase: PpBr36_02967.
13) Dolichyl beta-D-glucosyl phosphate + (GlcNAc)2 (Man)9 (PP-Dol)1 => (Glc)1 (GlcNAc)2 (Man)9 (PP-Dol)1. Dolichyl D-glucosyl phosphate + G00007 <=> Dolichyl phosphate + G10598 (R06262, EC 2.4.1.267). Catalysed by alpha-1,3-glucosyltransferase: PpBr36_07650.
14) (Glc)1 (GlcNAc)2 (Man)9 (PP-Dol)1 => (Glc)2 (GlcNAc)2 (Man)9 (PP-Dol)1. Dolichyl D-glucosyl phosphate + G10598 <=> Dolichyl phosphate + G10599 (R06263, EC 2.4.1.265). Catalysed by alpha-1,3-glucosyltransferase: PpBr36_05176.
15) (Glc)2 (GlcNAc)2 (Man)9 (PP-Dol)1 => (Glc)3 (GlcNAc)2 (Man)9 (PP-Dol)1. Dolichyl D-glucosyl phosphate + G10599 <=> Dolichyl phosphate + G00008 (R06264, EC 2.4.1.256). Catalysed by alpha-1,2-glucosyltransferase: PpBr36_04467.

[N-glycan precursor trimming (module M00073, complete in this genome)]
1) (Glc)3 (GlcNAc)2 (Man)9 (Asn)1 => (Glc)2 (GlcNAc)2 (Man)9 (Asn)1. H2O + G00009 <=> beta-D-Glucose + G00171 (R05979, EC 3.2.1.106). Catalysed by mannosyl-oligosaccharide glucosidase: PpBr36_04524, PpBr36_10133.
2) (Glc)2 (GlcNAc)2 (Man)9 (Asn)1 => (Glc)1 (GlcNAc)2 (Man)9 (Asn)1. H2O + G00171 <=> D-Glucose + G00010 (R05980, EC 3.2.1.207). Catalysed by mannosyl-oligosaccharide alpha-1,3-glucosidase: PpBr36_05550.
3) (Glc)1 (GlcNAc)2 (Man)9 (Asn)1 => (GlcNAc)2 (Man)9 (Asn)1. H2O + G00010 <=> D-Glucose + G00011 (R05981, EC 3.2.1.207). Catalysed by mannosyl-oligosaccharide alpha-1,3-glucosidase: PpBr36_05550.
4) (GlcNAc)2 (Man)9 (Asn)1 => (GlcNAc)2 (Man)8 (Asn)1. H2O + G00011 <=> D-Mannose + G10694 (R06722, EC 3.2.1.209). Catalysed by endoplasmic reticulum Man9GlcNAc2 1,2-alpha-mannosidase: PpBr36_00159.
5) (GlcNAc)2 (Man)8 (Asn)1 => (GlcNAc)2 (Man)5 (Asn)1. G10694 + 3 H2O <=> G00012 + 3 D-Mannose (R12479, EC 3.2.1.113). Catalysed by mannosyl-oligosaccharide alpha-1,2-mannosidase: PpBr36_00825, PpBr36_02513, PpBr36_08145, PpBr36_08258, PpBr36_08834, PpBr36_09070.

[Further reactions]
  (GlcNAc)4 (Man)3 (Asn)1 => (GlcNAc)5 (Man)3 (Asn)1. UDP-N-acetyl-D-glucosamine + G00015 <=> UDP + G00019 (R05986, EC 2.4.1.144). Catalysed by beta-1,4-mannosyl-glycoprotein beta-1,4-N-acetylglucosaminyltransferase: PpBr36_00251.
  (Glc)3 (GlcNAc)2 (Man)9 (PP-Dol)1 + Protein asparagine => Dolichyl diphosphate + (Glc)3 (GlcNAc)2 (Man)9 (Asn)1. Protein asparagine + G00008 <=> Dolichyl diphosphate + G00009 (R05976, EC 2.4.99.18). Catalysed by dolichyl-diphosphooligosaccharide---protein glycosyltransferase subunit 4: PpBr36_07155; dolichyl-diphosphooligosaccharide---protein glycosyltransferase: PpBr36_00375; dolichyl-diphosphooligosaccharide---protein glycosyltransferase subunit 1 (ribophorin I): PpBr36_07627; dolichyl-diphosphooligosaccharide---protein glycosyltransferase subunit 2 (ribophorin II): PpBr36_05633; dolichyl-diphosphooligosaccharide---protein glycosyltransferase subunit DAD1/OST2: PpBr36_05258; dolichyl-diphosphooligosaccharide---protein glycosyltransferase subunit 3/6: PpBr36_05339; dolichyl-diphosphooligosaccharide---protein glycosyltransferase subunit DDOST/WBP1: PpBr36_09222.
  GDP-mannose + Dolichyl phosphate => Dolichyl phosphate D-mannose. GDP-mannose + Dolichyl phosphate <=> GDP + Dolichyl phosphate D-mannose (R01009, EC 2.4.1.83). Catalysed by dolichol-phosphate mannosyltransferase: PpBr36_03454; dolichol phosphate-mannose biosynthesis regulatory protein: PpBr36_00461; dolichol-phosphate mannosyltransferase subunit 3: PpBr36_10280.
  Dolichyl diphosphate => Dolichyl phosphate. Dolichyl diphosphate + H2O <=> Dolichyl phosphate + Orthophosphate (R01004, EC 3.6.1.43). Catalysed by dolichyldiphosphatase: PpBr36_08419.
  Polyprenol => Dolichol. Dolichol + NADP+ <=> Polyprenol + NADPH + H+ (R12299, EC 1.3.1.94). Catalysed by 3-oxo-5-alpha-steroid 4-dehydrogenase 3 / polyprenol reductase: PpBr36_05220.
  ditrans,polycis-Polyprenal => Dolichal. Dolichal + NADP+ <=> ditrans,polycis-Polyprenal + NADPH + H+ (R13444, EC 1.3.1.94). Catalysed by 3-oxo-5-alpha-steroid 4-dehydrogenase 3 / polyprenol reductase: PpBr36_05220.

[Interactions and regulation (reference wiring, genes placed by orthology)]
  PpBr36_00159 [MAN1B] is linked to PpBr36_00825 [MAN1A_C] group (PpBr36_00825 [MAN1A_C], PpBr36_02513 [MAN1A_C], PpBr36_08145 [MAN1A_C], PpBr36_08258 [MAN1A_C], PpBr36_08834 [MAN1A_C], PpBr36_09070 [MAN1A_C]) (relation type not given).

[Modules complete in this genome]
  N-glycan precursor biosynthesis (M00055)
  N-glycosylation by oligosaccharyltransferase (M00072)
  N-glycan precursor trimming (M00073)
